# Ubiquitin mediated proteolysis - Crotalus tigris (Tiger rattlesnake)
KEGG pathway ctig04120
Organism: Crotalus tigris (Tiger rattlesnake) (Eukaryotes > Animals > Reptiles > Squamata)
The steps and any description are KEGG's general ones. This genome's genes are matched to them by orthology.
Class: Genetic Information Processing > Folding, sorting and degradation

Protein ubiquitination plays an important role in eukaryotic cellular processes. It mainly functions as a signal for 26S proteasome dependent protein degradation. The addition of ubiquitin to proteins being degraded is performed by a reaction cascade consisting of three enzymes, named E1 (ubiquitin activating enzyme), E2 (ubiquitin conjugating enzyme), and E3 (ubiquitin ligase). Each E3 has specificity to its substrate, or proteins to be targeted by ubiquitination. Many E3s are discovered in eukaryotes and they are classified into four types: HECT type, U-box type, single RING-finger type, and multi-subunit RING-finger type. Multi-subunit RING-finger E3s are exemplified by cullin-Rbx E3s and APC/C. They consist of a RING-finger-containing subunit (RBX1 or RBX2) that functions to bind E2s, a scaffold-like cullin molecule, adaptor proteins, and a target recognizing subunit that binds substrates.

Genes:
  CDC34 (120297052): ubiquitin-conjugating enzyme E2 R1 [K02207; EC 2.3.2.23]
  UBE2R2 (120310770): ubiquitin-conjugating enzyme E2 R2 [K02207; EC 2.3.2.23]
  120316838: ubiquitin-conjugating enzyme E2 R2-like [K02207; EC 2.3.2.23]
  UBA52 (120310724): ubiquitin-60S ribosomal protein L40 [K02927]
  RPS27A (120308373): ubiquitin-40S ribosomal protein S27a [K02977]
  SKP1 (120305515): S-phase kinase-associated protein 1 isoform X1 [K03094]
  TRAF6 (120301920): TNF receptor-associated factor 6 [K03175; EC 2.3.2.27]
  UBA1 (120297612): ubiquitin-like modifier-activating enzyme 1 [K03178; EC 6.2.1.45]
  UBA7 (120304001): ubiquitin-like modifier-activating enzyme 7 isoform X1 [K03178; EC 6.2.1.45]
  CUL1 (120316551): cullin-1 isoform X1 [K03347]
  ANAPC1 (120299610): anaphase-promoting complex subunit 1 [K03348]
  ANAPC2 (120308609): anaphase-promoting complex subunit 2 [K03349]
  CDC27 (120315076): anaphase-promoting complex subunit 3 [K03350]
  ANAPC4 (120316189): anaphase-promoting complex subunit 4 [K03351]
  ANAPC5 (120316794): anaphase-promoting complex subunit 5 [K03352]
  CDC16 (120310582): anaphase-promoting complex subunit 6 [K03353]
  ANAPC7 (120316727): anaphase-promoting complex subunit 7 [K03354]
  CDC23 (120304017): anaphase-promoting complex subunit 8 [K03355]
  ANAPC10 (120306206): anaphase-promoting complex subunit 10 [K03357]
  ANAPC11 (120308520): anaphase-promoting complex subunit 11 [K03358]
  CDC26 (120298861): anaphase-promoting complex subunit 12 [K03359]
  FBXW11 (120301810): F-box/WD repeat-containing protein 11 isoform X1 [K03362]
  BTRC (120302583): F-box/WD repeat-containing protein 1A isoform X1 [K03362]
  CDC20 (120299027): cell division cycle 20, cofactor of APC complex [K03363]
  FZR1 (120304335): cell division cycle 20-like protein 1, cofactor of APC complex [K03364]
  RBX1 (120304681): E3 ubiquitin-protein ligase RBX1 [K03868; EC 2.3.2.32]
  CUL3 (120303052): cullin 3 [K03869]
  CUL2 (120306021): cullin 2 [K03870]
  VHL (120319518): von Hippel-Lindau disease tumor supressor [K03871]
  ELOC (120303005): elongin-C [K03872]
  ELOB (120309039): elongin-B [K03873]
  SKP2 (120310021): F-box and leucine-rich repeat protein 1 (S-phase kinase-associated protein 2) [K03875]
  MAP3K1 (120313485): mitogen-activated protein kinase kinase kinase 1 isoform X1 [K04416; EC 2.7.11.25]
  SIAH1 (120312129): E3 ubiquitin-protein ligase SIAH1 isoform X1 [K04506; EC 2.3.2.27]
  UBE2L3 (120303134): ubiquitin-conjugating enzyme E2 L3 isoform X1 [K04552; EC 2.3.2.23]
  UBE2L6 (120307024): ubiquitin\/ISG15-conjugating enzyme E2 L6 isoform X1 [K04552; EC 2.3.2.23]
  UBE2J2 (120319004): ubiquitin-conjugating enzyme E2 J2 [K04554; EC 2.3.2.23]
  UBE2G2 (120317594): ubiquitin-conjugating enzyme E2 G2 isoform X1 [K04555; EC 2.3.2.23]
  120312740: E3 ubiquitin-protein ligase parkin-like isoform X1 [K04556; EC 2.3.2.31]
  UBE2K (120299927): ubiquitin-conjugating enzyme E2 K [K04649; EC 2.3.2.23]
  SMURF2 (120300598): E3 ubiquitin-protein ligase SMURF2 isoform X1 [K04678; EC 2.3.2.26]
  SMURF1 (120315637): E3 ubiquitin-protein ligase SMURF1 isoform X1 [K04678; EC 2.3.2.26]
  SOCS1 (120319322): suppressor of cytokine signaling 1 [K04694]
  120304485: suppressor of cytokine signaling 3 [K04696]
  SOCS3 (120308688): suppressor of cytokine signaling 3 [K04696]
  PIAS1 (120320133): E3 SUMO-protein ligase PIAS1 isoform X1 [K04706; EC 2.3.2.-]
  CBL (120311285): E3 ubiquitin-protein ligase CBL [K04707; EC 2.3.2.27]
  CBLC (120312027): E3 ubiquitin-protein ligase CBL-C isoform X1 [K04707; EC 2.3.2.27]
  XIAP (120313572): E3 ubiquitin-protein ligase XIAP isoform X1 [K04725; EC 2.3.2.27]
  WWP2 (120302462): NEDD4-like E3 ubiquitin-protein ligase WWP2 isoform X1 [K05630; EC 2.3.2.26]
  ITCH (120299187): E3 ubiquitin-protein ligase Itchy homolog [K05632; EC 2.3.2.26]
  WWP1 (120308857): NEDD4-like E3 ubiquitin-protein ligase WWP1 isoform X1 [K05633; EC 2.3.2.26]
  MDM2 (120308446): E3 ubiquitin-protein ligase Mdm2 isoform X1 [K06643; EC 2.3.2.27]
  UBE2C (120307519): ubiquitin-conjugating enzyme E2 C [K06688; EC 2.3.2.23]
  UBE2D2 (120300190): ubiquitin-conjugating enzyme E2 D2 isoform X1 [K06689; EC 2.3.2.23]
  UBE2D3 (120311335): ubiquitin-conjugating enzyme E2 D3 isoform X1 [K06689; EC 2.3.2.23]
  UBE2D1 (120319066): ubiquitin-conjugating enzyme E2 D1 isoform X1 [K06689; EC 2.3.2.23]
  120303904: Rho-related BTB domain-containing protein 1/2 [K07868]
  RHOBTB2 (120312909): Rho-related BTB domain-containing protein 1/2 [K07868]
  RHOBTB1 (120318526): Rho-related BTB domain-containing protein 1/2 [K07868]
  MID1 (120297181): E3 ubiquitin-protein ligase Midline-1 isoform X1 [K08285; EC 2.3.2.27]
  120298007: ubiquitin B/C [K08770]
  UBC (120314334): polyubiquitin-C [K08770]
  STUB1 (120310909): E3 ubiquitin-protein ligase CHIP [K09561; EC 2.3.2.27]
  PML (120305554): E3 SUMO-protein ligase PML [K10054; EC 2.3.2.-]
  120305555: E3 SUMO-protein ligase PML [K10054; EC 2.3.2.-]
  FBXO2 (120313264): F-box protein 2 [K10099]
  DDB2 (120314670): DNA damage-binding protein 2 isoform X1 [K10140]
  COP1 (120310333): E3 ubiquitin-protein ligase COP1 isoform X1 [K10143; EC 2.3.2.27]
  120310055: F-box and WD-40 domain protein 7 [K10260]
  FBXW7 (120318198): F-box and WD-40 domain protein 7 [K10260]
  FBXW8 (120303188): F-box and WD-40 domain protein 8 [K10264]
  FBXO4 (120302845): F-box protein 4 [K10291]
  120308656: kelch-like protein 9/13 [K10447]
  KLHL13 (120313192): kelch-like protein 9/13 [K10447]
  KEAP1 (120297129): kelch-like protein 19 [K10456]
  ERCC8 (120297406): DNA excision repair protein ERCC-8 isoform X1 [K10570]
  DET1 (120315119): de-etiolated-1 [K10571]
  UBE2A (120316592): ubiquitin-conjugating enzyme E2 A [K10573; EC 2.3.2.23]
  120304389: ubiquitin-conjugating enzyme E2 B [K10574; EC 2.3.2.23]
  120305512: ubiquitin-conjugating enzyme E2 B [K10574; EC 2.3.2.23]
  UBE2G1 (120303969): ubiquitin-conjugating enzyme E2 G1 [K10575; EC 2.3.2.23]
  UBE2H (120308982): ubiquitin-conjugating enzyme E2 H [K10576; EC 2.3.2.23]
  UBE2I (120313544): ubiquitin-conjugating enzyme E2 I [K10577]
  UBE2J1 (120307891): ubiquitin-conjugating enzyme E2 J1 isoform X1 [K10578; EC 2.3.2.23]
  UBE2M (120314569): NEDD8-conjugating enzyme Ubc12 [K10579; EC 2.3.2.34]
  UBE2N (120314756): ubiquitin-conjugating enzyme E2 N [K10580; EC 2.3.2.23]
  UBE2O (120301157): (E3-independent) E2 ubiquitin-conjugating enzyme isoform X1 [K10581; EC 2.3.2.24]
  UBE2QL1 (120301714): ubiquitin-conjugating enzyme E2Q-like protein 1 [K10582; EC 2.3.2.23]
  UBE2Q2 (120305565): ubiquitin-conjugating enzyme E2 Q2 isoform X1 [K10582; EC 2.3.2.23]
  UBE2Q1 (120317214): ubiquitin-conjugating enzyme E2 Q1 [K10582; EC 2.3.2.23]
  UBE2S (120304455): ubiquitin-conjugating enzyme E2 S isoform X1 [K10583; EC 2.3.2.23]
  UBE2U (120301555): ubiquitin-conjugating enzyme E2 U [K10584; EC 2.3.2.23]
  UBE2Z (120303495): ubiquitin-conjugating enzyme E2 Z [K10585; EC 2.3.2.23]
  BIRC6 (120312081): baculoviral IAP repeat-containing protein 6 isoform X1 [K10586; EC 2.3.2.23]
  UBE3A (120306792): ubiquitin-protein ligase E3A isoform X1 [K10587; EC 2.3.2.26]
  UBE3B (120316705): ubiquitin-protein ligase E3B isoform X1 [K10588; EC 2.3.2.26]
  UBE3C (120308950): ubiquitin-protein ligase E3C isoform X1 [K10589; EC 2.3.2.26]
  TRIP12 (120314394): E3 ubiquitin-protein ligase TRIP12 isoform X1 [K10590; EC 2.3.2.26]
  HUWE1 (120318428): E3 ubiquitin-protein ligase HUWE1 isoform X1 [K10592; EC 2.3.2.26]
  UBR5 (120301507): E3 ubiquitin-protein ligase UBR5 isoform X1 [K10593; EC 2.3.2.26]
  HERC1 (120306565): probable E3 ubiquitin-protein ligase HERC1 isoform X1 [K10594; EC 2.3.2.26]
  HERC2 (120297241): E3 ubiquitin-protein ligase HERC2 isoform X1 [K10595; EC 2.3.2.26]
  UBE4A (120307248): ubiquitin conjugation factor E4 A isoform X1 [K10596; EC 2.3.2.27]
  UBE4B (120318964): ubiquitin conjugation factor E4 B isoform X1 [K10597; EC 2.3.2.27]
  PPIL2 (120303128): RING-type E3 ubiquitin-protein ligase PPIL2 [K10598; EC 5.2.1.8]
  120308324: pre-mRNA-processing factor 19 isoform X1 [K10599; EC 2.3.2.27]
  PRPF19 (120308325): pre-mRNA-processing factor 19 [K10599; EC 2.3.2.27]
  UBOX5 (120319492): RING finger protein 37 [K10600; EC 2.3.2.27]
  SYVN1 (120318505): E3 ubiquitin-protein ligase synoviolin [K10601; EC 2.3.2.27]
  NHLRC1 (120298680): E3 ubiquitin-protein ligase NHLRC1 [K10602; EC 2.3.2.27]
  MGRN1 (120315626): E3 ubiquitin-protein ligase MGRN1 isoform X1 [K10604; EC 2.3.2.27]
  BRCA1 (120297989): breast cancer type 1 susceptibility protein [K10605; EC 2.3.2.27]
  FANCL (120315444): E3 ubiquitin-protein ligase FANCL isoform X1 [K10606; EC 2.3.2.27]
  TRIM32 (120317588): E3 ubiquitin-protein ligase TRIM32 [K10607; EC 2.3.2.27]
  TRIM37 (120319565): E3 ubiquitin-protein ligase TRIM37 isoform X1 [K10608; EC 2.3.2.27]
  CUL4B (120316589): cullin-4B [K10609]
  DDB1 (120308335): DNA damage-binding protein 1 [K10610]
  RNF7 (120314391): RING-box protein 2 [K10611]
  CUL5 (120298474): cullin 5 [K10612]
  HERC3 (120312548): probable E3 ubiquitin-protein ligase HERC3 isoform X1 [K10614; EC 2.3.2.26]
  HERC4 (120299630): probable E3 ubiquitin-protein ligase HERC4 isoform X1 [K10615; EC 2.3.2.26]
  SAE1 (120316379): SUMO-activating enzyme subunit 1 isoform X1 [K10684; EC 6.2.1.45]
  UBA2 (120312650): SUMO-activating enzyme subunit 2 [K10685; EC 6.2.1.45]
  UBA3 (120301415): NEDD8-activating enzyme E1 catalytic subunit isoform X1 [K10686; EC 6.2.1.64]
  UBE2F (120307305): NEDD8-conjugating enzyme UBE2F isoform X1 [K10687; EC 2.3.2.34]
  UBE2W (120303003): ubiquitin-conjugating enzyme E2 W isoform X1 [K10688; EC 2.3.2.23, 2.3.2.25]
  UBA6 (120319952): ubiquitin-like modifier-activating enzyme 6 isoform X1 [K10699; EC 6.2.1.45]
  ANAPC13 (120315553): anaphase-promoting complex subunit 13 [K12456]
  NEDD4L (120314694): E3 ubiquitin-protein ligase NEDD4-like isoform X1 [K13305; EC 2.3.2.26]
  120297720: baculoviral IAP repeat-containing protein 3-like isoform X1 [K16060]
  BIRC7 (120314766): baculoviral IAP repeat-containing protein 7 isoform X1 [K16061]
  PIAS2 (120316025): E3 SUMO-protein ligase PIAS2 [K16063; EC 2.3.2.-]
  PIAS3 (120314901): E3 SUMO-protein ligase PIAS3 [K16064; EC 2.3.2.-]
  PIAS4 (120305407): E3 SUMO-protein ligase PIAS4 isoform X1 [K16065; EC 2.3.2.27]
  UBE2E3 (120298609): ubiquitin-conjugating enzyme E2 E3 isoform X1 [K20217; EC 2.3.2.23]
  UBE2E2 (120308115): LOW QUALITY PROTEIN: ubiquitin-conjugating enzyme E2 E2 [K20217; EC 2.3.2.23]
  UBE2E1 (120308117): ubiquitin-conjugating enzyme E2 E1 isoform X1 [K20217; EC 2.3.2.23]
  CBLB (120317929): E3 ubiquitin-protein ligase CBL-B isoform X1 [K22517; EC 2.3.2.27]
  ANAPC15 (120320221): anaphase-promoting complex subunit 15 [K25228]
  ANAPC16 (120299653): anaphase-promoting complex subunit 16 [K25229]
